# Fatty acid biosynthesis - Alistipes finegoldii
KEGG pathway afd00061
Organism: Alistipes finegoldii (Prokaryotes > Bacteria > Bacteroidota > Alistipes)
Projected from a reference pathway through KEGG orthologs, so not all of it need apply to this organism.
Class: Metabolism > Lipid metabolism

[Fatty acid biosynthesis, elongation (module M00083, complete in this genome)]
Step 1: Acetyl-[acyl-carrier protein] + Malonyl-[acyl-carrier protein] => Acetoacetyl-[acp]. Acetyl-[acyl-carrier protein] + Malonyl-[acyl-carrier protein] <=> Acetoacetyl-[acp] + CO2 + Acyl-carrier protein (R04355, EC 2.3.1.179, 2.3.1.41). Catalysed by 3-oxoacyl-[acyl-carrier-protein] synthase I: Alfi_1540, Alfi_1542, Alfi_1548; 3-oxoacyl-[acyl-carrier-protein] synthase II: Alfi_0254.
Step 2: Acetoacetyl-[acp] <=> (3R)-3-Hydroxybutanoyl-[acyl-carrier protein]. (3R)-3-Hydroxybutanoyl-[acyl-carrier protein] + NADP+ <=> Acetoacetyl-[acp] + NADPH + H+ (R04533, EC 1.1.1.100). Catalysed by 3-oxoacyl-[acyl-carrier protein] reductase: Alfi_1549, Alfi_3068.
Step 3: (3R)-3-Hydroxybutanoyl-[acyl-carrier protein] <=> But-2-enoyl-[acyl-carrier protein]. (3R)-3-Hydroxybutanoyl-[acyl-carrier protein] <=> But-2-enoyl-[acyl-carrier protein] + H2O (R04428, EC 4.2.1.59). Catalysed by 3-hydroxyacyl-[acyl-carrier-protein] dehydratase: Alfi_1536; UDP-3-O-[3-hydroxymyristoyl] N-acetylglucosamine deacetylase / 3-hydroxyacyl-[acyl-carrier-protein] dehydratase: Alfi_0083.
Step 4: But-2-enoyl-[acyl-carrier protein] <=> Butyryl-[acp]. Butyryl-[acp] + NAD+ <=> But-2-enoyl-[acyl-carrier protein] + NADH + H+ (R04429, EC 1.3.1.9). Catalysed by enoyl-[acyl-carrier protein] reductase I: Alfi_2059; enoyl-[acyl-carrier protein] reductase II: Alfi_0277. Alternatively: Butyryl-[acp] + NADP+ <=> But-2-enoyl-[acyl-carrier protein] + NADPH + H+ (R04430, EC 1.3.1.10). Catalysed by enoyl-[acyl-carrier protein] reductase I: Alfi_2059.
Step 5: Butyryl-[acp] + Malonyl-[acyl-carrier protein] => 3-Oxohexanoyl-[acp]. Butyryl-[acp] + Malonyl-[acyl-carrier protein] <=> 3-Oxohexanoyl-[acp] + CO2 + Acyl-carrier protein (R04952, EC 2.3.1.179, 2.3.1.41). Catalysed by 3-oxoacyl-[acyl-carrier-protein] synthase I: Alfi_1540, Alfi_1542, Alfi_1548; 3-oxoacyl-[acyl-carrier-protein] synthase II: Alfi_0254.
Step 6: 3-Oxohexanoyl-[acp] <=> (3R)-3-Hydroxyhexanoyl-[acyl-carrier protein]. (3R)-3-Hydroxyhexanoyl-[acyl-carrier protein] + NADP+ <=> 3-Oxohexanoyl-[acp] + NADPH + H+ (R04953, EC 1.1.1.100). Catalysed by 3-oxoacyl-[acyl-carrier protein] reductase: Alfi_1549, Alfi_3068.
Step 7: (3R)-3-Hydroxyhexanoyl-[acyl-carrier protein] <=> trans-Hex-2-enoyl-[acp]. (3R)-3-Hydroxyhexanoyl-[acyl-carrier protein] <=> trans-Hex-2-enoyl-[acp] + H2O (R04954, EC 4.2.1.59). Catalysed by 3-hydroxyacyl-[acyl-carrier-protein] dehydratase: Alfi_1536; UDP-3-O-[3-hydroxymyristoyl] N-acetylglucosamine deacetylase / 3-hydroxyacyl-[acyl-carrier-protein] dehydratase: Alfi_0083.
Step 8: trans-Hex-2-enoyl-[acp] <=> Hexanoyl-[acp]. Hexanoyl-[acp] + NAD+ <=> trans-Hex-2-enoyl-[acp] + NADH + H+ (R04955, EC 1.3.1.9). Catalysed by enoyl-[acyl-carrier protein] reductase I: Alfi_2059; enoyl-[acyl-carrier protein] reductase II: Alfi_0277. Alternatively: Hexanoyl-[acp] + NADP+ <=> trans-Hex-2-enoyl-[acp] + NADPH + H+ (R04956, EC 1.3.1.10). Catalysed by enoyl-[acyl-carrier protein] reductase I: Alfi_2059.
Step 9: Hexanoyl-[acp] + Malonyl-[acyl-carrier protein] => 3-Oxooctanoyl-[acp]. Hexanoyl-[acp] + Malonyl-[acyl-carrier protein] <=> 3-Oxooctanoyl-[acp] + CO2 + Acyl-carrier protein (R04957, EC 2.3.1.179, 2.3.1.41). Catalysed by 3-oxoacyl-[acyl-carrier-protein] synthase I: Alfi_1540, Alfi_1542, Alfi_1548; 3-oxoacyl-[acyl-carrier-protein] synthase II: Alfi_0254.
Step 10: 3-Oxooctanoyl-[acp] <=> (3R)-3-Hydroxyoctanoyl-[acyl-carrier protein]. (3R)-3-Hydroxyoctanoyl-[acyl-carrier protein] + NADP+ <=> 3-Oxooctanoyl-[acp] + NADPH + H+ (R04536, EC 1.1.1.100). Catalysed by 3-oxoacyl-[acyl-carrier protein] reductase: Alfi_1549, Alfi_3068.
Step 11: (3R)-3-Hydroxyoctanoyl-[acyl-carrier protein] <=> trans-Oct-2-enoyl-[acp]. (3R)-3-Hydroxyoctanoyl-[acyl-carrier protein] <=> trans-Oct-2-enoyl-[acp] + H2O (R04537, EC 4.2.1.59). Catalysed by 3-hydroxyacyl-[acyl-carrier-protein] dehydratase: Alfi_1536; UDP-3-O-[3-hydroxymyristoyl] N-acetylglucosamine deacetylase / 3-hydroxyacyl-[acyl-carrier-protein] dehydratase: Alfi_0083.
Step 12: trans-Oct-2-enoyl-[acp] <=> Octanoyl-[acp]. Octanoyl-[acp] + NAD+ <=> trans-Oct-2-enoyl-[acp] + NADH + H+ (R04958, EC 1.3.1.9). Catalysed by enoyl-[acyl-carrier protein] reductase I: Alfi_2059; enoyl-[acyl-carrier protein] reductase II: Alfi_0277. Alternatively: Octanoyl-[acp] + NADP+ <=> trans-Oct-2-enoyl-[acp] + NADPH + H+ (R04959, EC 1.3.1.10). Catalysed by enoyl-[acyl-carrier protein] reductase I: Alfi_2059.
Step 13: Octanoyl-[acp] + Malonyl-[acyl-carrier protein] => 3-Oxodecanoyl-[acp]. Octanoyl-[acp] + Malonyl-[acyl-carrier protein] <=> 3-Oxodecanoyl-[acp] + CO2 + Acyl-carrier protein (R04960, EC 2.3.1.179, 2.3.1.41). Catalysed by 3-oxoacyl-[acyl-carrier-protein] synthase I: Alfi_1540, Alfi_1542, Alfi_1548; 3-oxoacyl-[acyl-carrier-protein] synthase II: Alfi_0254.
Step 14: 3-Oxodecanoyl-[acp] <=> (3R)-3-Hydroxydecanoyl-[acyl-carrier protein]. (3R)-3-Hydroxydecanoyl-[acyl-carrier protein] + NADP+ <=> 3-Oxodecanoyl-[acp] + NADPH (R04534, EC 1.1.1.100). Catalysed by 3-oxoacyl-[acyl-carrier protein] reductase: Alfi_1549, Alfi_3068.
Step 15: (3R)-3-Hydroxydecanoyl-[acyl-carrier protein] <=> trans-Dec-2-enoyl-[acp]. (3R)-3-Hydroxydecanoyl-[acyl-carrier protein] <=> trans-Dec-2-enoyl-[acp] + H2O (R04535, EC 4.2.1.59). Catalysed by 3-hydroxyacyl-[acyl-carrier-protein] dehydratase: Alfi_1536; UDP-3-O-[3-hydroxymyristoyl] N-acetylglucosamine deacetylase / 3-hydroxyacyl-[acyl-carrier-protein] dehydratase: Alfi_0083.
Step 16: trans-Dec-2-enoyl-[acp] <=> Decanoyl-[acp]. Decanoyl-[acp] + NAD+ <=> trans-Dec-2-enoyl-[acp] + NADH + H+ (R04961, EC 1.3.1.9). Catalysed by enoyl-[acyl-carrier protein] reductase I: Alfi_2059; enoyl-[acyl-carrier protein] reductase II: Alfi_0277. Alternatively: Decanoyl-[acp] + NADP+ <=> trans-Dec-2-enoyl-[acp] + NADPH + H+ (R04962, EC 1.3.1.10). Catalysed by enoyl-[acyl-carrier protein] reductase I: Alfi_2059.
Step 17: Decanoyl-[acp] + Malonyl-[acyl-carrier protein] => 3-Oxododecanoyl-[acp]. Decanoyl-[acp] + Malonyl-[acyl-carrier protein] <=> 3-Oxododecanoyl-[acp] + CO2 + Acyl-carrier protein (R04963, EC 2.3.1.179, 2.3.1.41). Catalysed by 3-oxoacyl-[acyl-carrier-protein] synthase I: Alfi_1540, Alfi_1542, Alfi_1548; 3-oxoacyl-[acyl-carrier-protein] synthase II: Alfi_0254.
Step 18: 3-Oxododecanoyl-[acp] <=> (3R)-3-Hydroxydodecanoyl-[acyl-carrier protein]. (3R)-3-Hydroxydodecanoyl-[acyl-carrier protein] + NADP+ <=> 3-Oxododecanoyl-[acp] + NADPH + H+ (R04964, EC 1.1.1.100). Catalysed by 3-oxoacyl-[acyl-carrier protein] reductase: Alfi_1549, Alfi_3068.
Step 19: (3R)-3-Hydroxydodecanoyl-[acyl-carrier protein] <=> trans-Dodec-2-enoyl-[acp]. (3R)-3-Hydroxydodecanoyl-[acyl-carrier protein] <=> trans-Dodec-2-enoyl-[acp] + H2O (R04965, EC 4.2.1.59). Catalysed by 3-hydroxyacyl-[acyl-carrier-protein] dehydratase: Alfi_1536; UDP-3-O-[3-hydroxymyristoyl] N-acetylglucosamine deacetylase / 3-hydroxyacyl-[acyl-carrier-protein] dehydratase: Alfi_0083.
Step 20: trans-Dodec-2-enoyl-[acp] <=> Dodecanoyl-[acyl-carrier protein]. Dodecanoyl-[acyl-carrier protein] + NAD+ <=> trans-Dodec-2-enoyl-[acp] + NADH + H+ (R04724, EC 1.3.1.9). Catalysed by enoyl-[acyl-carrier protein] reductase I: Alfi_2059; enoyl-[acyl-carrier protein] reductase II: Alfi_0277. Alternatively: Dodecanoyl-[acyl-carrier protein] + NADP+ <=> trans-Dodec-2-enoyl-[acp] + NADPH + H+ (R04725, EC 1.3.1.10). Catalysed by enoyl-[acyl-carrier protein] reductase I: Alfi_2059.
Step 21: Dodecanoyl-[acyl-carrier protein] + Malonyl-[acyl-carrier protein] => 3-Oxotetradecanoyl-[acp]. Dodecanoyl-[acyl-carrier protein] + Malonyl-[acyl-carrier protein] <=> 3-Oxotetradecanoyl-[acp] + CO2 + Acyl-carrier protein (R04726, EC 2.3.1.179, 2.3.1.41). Catalysed by 3-oxoacyl-[acyl-carrier-protein] synthase I: Alfi_1540, Alfi_1542, Alfi_1548; 3-oxoacyl-[acyl-carrier-protein] synthase II: Alfi_0254.
Step 22: 3-Oxotetradecanoyl-[acp] <=> (3R)-3-Hydroxytetradecanoyl-[acyl-carrier protein]. (3R)-3-Hydroxytetradecanoyl-[acyl-carrier protein] + NADP+ <=> 3-Oxotetradecanoyl-[acp] + NADPH + H+ (R04566, EC 1.1.1.100). Catalysed by 3-oxoacyl-[acyl-carrier protein] reductase: Alfi_1549, Alfi_3068.
Step 23: (3R)-3-Hydroxytetradecanoyl-[acyl-carrier protein] <=> trans-Tetradec-2-enoyl-[acp]. (3R)-3-Hydroxytetradecanoyl-[acyl-carrier protein] <=> trans-Tetradec-2-enoyl-[acp] + H2O (R04568, EC 4.2.1.59). Catalysed by 3-hydroxyacyl-[acyl-carrier-protein] dehydratase: Alfi_1536; UDP-3-O-[3-hydroxymyristoyl] N-acetylglucosamine deacetylase / 3-hydroxyacyl-[acyl-carrier-protein] dehydratase: Alfi_0083.
Step 24: trans-Tetradec-2-enoyl-[acp] <=> Tetradecanoyl-[acp]. Tetradecanoyl-[acp] + NAD+ <=> trans-Tetradec-2-enoyl-[acp] + NADH + H+ (R04966, EC 1.3.1.9). Catalysed by enoyl-[acyl-carrier protein] reductase I: Alfi_2059; enoyl-[acyl-carrier protein] reductase II: Alfi_0277. Alternatively: Tetradecanoyl-[acp] + NADP+ <=> trans-Tetradec-2-enoyl-[acp] + NADPH + H+ (R04967, EC 1.3.1.10). Catalysed by enoyl-[acyl-carrier protein] reductase I: Alfi_2059.
Step 25: Tetradecanoyl-[acp] + Malonyl-[acyl-carrier protein] => 3-Oxohexadecanoyl-[acp]. Tetradecanoyl-[acp] + Malonyl-[acyl-carrier protein] <=> 3-Oxohexadecanoyl-[acp] + CO2 + Acyl-carrier protein (R04968, EC 2.3.1.179, 2.3.1.41). Catalysed by 3-oxoacyl-[acyl-carrier-protein] synthase I: Alfi_1540, Alfi_1542, Alfi_1548; 3-oxoacyl-[acyl-carrier-protein] synthase II: Alfi_0254.
Step 26: 3-Oxohexadecanoyl-[acp] <=> (3R)-3-Hydroxypalmitoyl-[acyl-carrier protein]. (3R)-3-Hydroxypalmitoyl-[acyl-carrier protein] + NADP+ <=> 3-Oxohexadecanoyl-[acp] + NADPH + H+ (R04543, EC 1.1.1.100). Catalysed by 3-oxoacyl-[acyl-carrier protein] reductase: Alfi_1549, Alfi_3068.
Step 27: (3R)-3-Hydroxypalmitoyl-[acyl-carrier protein] <=> trans-Hexadec-2-enoyl-[acp]. (3R)-3-Hydroxypalmitoyl-[acyl-carrier protein] <=> trans-Hexadec-2-enoyl-[acp] + H2O (R04544, EC 4.2.1.59). Catalysed by 3-hydroxyacyl-[acyl-carrier-protein] dehydratase: Alfi_1536; UDP-3-O-[3-hydroxymyristoyl] N-acetylglucosamine deacetylase / 3-hydroxyacyl-[acyl-carrier-protein] dehydratase: Alfi_0083.
Step 28: trans-Hexadec-2-enoyl-[acp] <=> Hexadecanoyl-[acp]. Hexadecanoyl-[acp] + NAD+ <=> trans-Hexadec-2-enoyl-[acp] + NADH + H+ (R04969, EC 1.3.1.9). Catalysed by enoyl-[acyl-carrier protein] reductase I: Alfi_2059; enoyl-[acyl-carrier protein] reductase II: Alfi_0277. Alternatively: Hexadecanoyl-[acp] + NADP+ <=> trans-Hexadec-2-enoyl-[acp] + NADPH + H+ (R04970, EC 1.3.1.10). Catalysed by enoyl-[acyl-carrier protein] reductase I: Alfi_2059.

[Fatty acid biosynthesis, initiation (module M00082, partly present)]
Step 1: Acetyl-CoA <=> Malonyl-CoA. Reaction R00742. No gene is listed for this step.
Step 2: Malonyl-CoA => Malonyl-[acyl-carrier protein]. Malonyl-CoA + Acyl-carrier protein <=> CoA + Malonyl-[acyl-carrier protein] (R01626, EC 2.3.1.39). Catalysed by [acyl-carrier-protein] S-malonyltransferase: Alfi_2558.
Step 3: From the substrate of step 1: Acetyl-CoA => Acetyl-[acyl-carrier protein]. Reaction R01624. No gene is listed for this step.
Step 4: Acetyl-[acyl-carrier protein] + Malonyl-[acyl-carrier protein] => Acetoacetyl-[acp]. Reaction R04355 (Alfi_1540, Alfi_1542, Alfi_1548, Alfi_0254), as in step 1 of module M00083.
Alternative to steps 3-4: Acetyl-CoA + Malonyl-[acyl-carrier protein] => Acetoacetyl-[acp]. Acetyl-CoA + Malonyl-[acyl-carrier protein] <=> Acetoacetyl-[acp] + CoA + CO2 (R10707, EC 2.3.1.180). Catalysed by 3-oxoacyl-[acyl-carrier-protein] synthase III: Alfi_0603.

[Further reactions]
Hexadecanoic acid => Palmitoyl-CoA. ATP + Hexadecanoic acid + CoA <=> AMP + Palmitoyl-CoA + Diphosphate (R01280, EC 6.2.1.3). Catalysed by long-chain-fatty-acid---CoA ligase: Alfi_0371, Alfi_2635, Alfi_3181.
Acyl-[acyl-carrier protein] + Malonyl-[acyl-carrier protein] => 3-Oxoacyl-[acyl-carrier protein]. Acyl-[acyl-carrier protein] + Malonyl-[acyl-carrier protein] <=> 3-Oxoacyl-[acyl-carrier protein] + CO2 + Acyl-carrier protein (R02768, EC 2.3.1.179, 2.3.1.41). Catalysed by 3-oxoacyl-[acyl-carrier-protein] synthase I: Alfi_1540, Alfi_1542, Alfi_1548; 3-oxoacyl-[acyl-carrier-protein] synthase II: Alfi_0254.
3-Oxoacyl-[acyl-carrier protein] <=> (3R)-3-Hydroxyacyl-[acyl-carrier protein]. (3R)-3-Hydroxyacyl-[acyl-carrier protein] + NADP+ <=> 3-Oxoacyl-[acyl-carrier protein] + NADPH + H+ (R02767, EC 1.1.1.100). Catalysed by 3-oxoacyl-[acyl-carrier protein] reductase: Alfi_1549, Alfi_3068.
(3R)-3-Hydroxyacyl-[acyl-carrier protein] <=> trans-2,3-Dehydroacyl-[acyl-carrier protein]. (3R)-3-Hydroxyacyl-[acyl-carrier protein] <=> trans-2,3-Dehydroacyl-[acyl-carrier protein] + H2O (R10208, EC 4.2.1.59). Catalysed by 3-hydroxyacyl-[acyl-carrier-protein] dehydratase: Alfi_1536; UDP-3-O-[3-hydroxymyristoyl] N-acetylglucosamine deacetylase / 3-hydroxyacyl-[acyl-carrier-protein] dehydratase: Alfi_0083.
trans-2,3-Dehydroacyl-[acyl-carrier protein] <=> Acyl-[acyl-carrier protein]. Acyl-[acyl-carrier protein] + NAD+ <=> trans-2,3-Dehydroacyl-[acyl-carrier protein] + NADH + H+ (R01403, EC 1.3.1.9). Catalysed by enoyl-[acyl-carrier protein] reductase I: Alfi_2059; enoyl-[acyl-carrier protein] reductase II: Alfi_0277.
trans-2,3-Dehydroacyl-[acyl-carrier protein] <=> Acyl-[acyl-carrier protein]. Acyl-[acyl-carrier protein] + NADP+ <=> trans-2,3-Dehydroacyl-[acyl-carrier protein] + NADPH + H+ (R01404, EC 1.3.1.10). Catalysed by enoyl-[acyl-carrier protein] reductase I: Alfi_2059.
Hexadecanoyl-[acp] + Malonyl-[acyl-carrier protein] => 3-Oxostearoyl-[acp]. Hexadecanoyl-[acp] + Malonyl-[acyl-carrier protein] <=> 3-Oxostearoyl-[acp] + Acyl-carrier protein + CO2 (R07762, EC 2.3.1.179, 2.3.1.41). Catalysed by 3-oxoacyl-[acyl-carrier-protein] synthase I: Alfi_1540, Alfi_1542, Alfi_1548; 3-oxoacyl-[acyl-carrier-protein] synthase II: Alfi_0254.
3-Oxostearoyl-[acp] <=> (3R)-3-Hydroxyoctadecanoyl-[acyl-carrier protein]. 3-Oxostearoyl-[acp] + NADPH + H+ <=> (3R)-3-Hydroxyoctadecanoyl-[acyl-carrier protein] + NADP+ (R07763, EC 1.1.1.100). Catalysed by 3-oxoacyl-[acyl-carrier protein] reductase: Alfi_1549, Alfi_3068.
(3R)-3-Hydroxyoctadecanoyl-[acyl-carrier protein] <=> (2E)-Octadecenoyl-[acp]. (3R)-3-Hydroxyoctadecanoyl-[acyl-carrier protein] <=> (2E)-Octadecenoyl-[acp] + H2O (R07764, EC 2.3.1.-, 4.2.1.-). Catalysed by 3-hydroxyacyl-[acyl-carrier-protein] dehydratase: Alfi_1536.
(2E)-Octadecenoyl-[acp] <=> Octadecanoyl-[acyl-carrier protein]. (2E)-Octadecenoyl-[acp] + NADH + H+ <=> Octadecanoyl-[acyl-carrier protein] + NAD+ (R07765, EC 1.3.1.9). Catalysed by enoyl-[acyl-carrier protein] reductase I: Alfi_2059; enoyl-[acyl-carrier protein] reductase II: Alfi_0277.
Long-chain fatty acid => Long-chain acyl-CoA. ATP + Long-chain fatty acid + CoA <=> AMP + Diphosphate + Long-chain acyl-CoA (R00390, EC 6.2.1.3). Catalysed by long-chain-fatty-acid---CoA ligase: Alfi_0371, Alfi_2635, Alfi_3181.

[Modules complete in this genome]
beta-Oxidation, acyl-CoA synthesis (M00086)
Fatty acid biosynthesis, elongation (M00083)
